A KEGG organism pathway
Organism: Rhizobium lusitanum (Prokaryotes > Bacteria > Alphaproteobacteria > Rhizobium)
Derived from the reference map by orthology, which does not show that the pathway is active here.

Reaction sequence 1
1. L-Aspartate => Iminoaspartate. L-Aspartate + Oxygen <=> Iminoaspartate + Hydrogen peroxide (R00481, EC 1.4.3.16). Catalysed by L-aspartate oxidase: HB780_07860.
2. Iminoaspartate => Quinolinate. Quinolinate + 2 H2O + Orthophosphate <=> Iminoaspartate + Glycerone phosphate (R04292, EC 2.5.1.72). Catalysed by quinolinate synthase: nadA (HB780_07865).
3. Quinolinate => Nicotinate D-ribonucleotide. Nicotinate D-ribonucleotide + Diphosphate + CO2 <=> Quinolinate + 5-Phospho-alpha-D-ribose 1-diphosphate (R03348, EC 2.4.2.19). Catalysed by nicotinate-nucleotide pyrophosphorylase (carboxylating): HB780_07855.
4. Nicotinate D-ribonucleotide <=> Deamino-NAD+. ATP + Nicotinate D-ribonucleotide <=> Diphosphate + Deamino-NAD+ (R03005, EC 2.7.7.18). Catalysed by nicotinate-nucleotide adenylyltransferase: HB780_25560.
5. Deamino-NAD+ => NAD+. ATP + Deamino-NAD+ + Ammonia <=> AMP + Diphosphate + NAD+ (R00189, EC 6.3.1.5). Catalysed by NAD+ synthase: HB780_16810.

Further reactions
  Nicotinate => 6-Hydroxynicotinate. Nicotinate + H2O + 2 Ferricytochrome <=> 6-Hydroxynicotinate + 2 Ferrocytochrome + 2 H+ (R09473, EC 1.17.2.1). Catalysed by nicotinate dehydrogenase subunit A: HB780_10930.
  Maleamate => Maleic acid. Maleic acid + Ammonia <=> Maleamate + H2O (R03540, EC 3.5.1.107). Catalysed by maleamate amidohydrolase: HB780_10725.
  Maleic acid <=> Fumarate (R01087, EC 5.2.1.1). Catalysed by maleate isomerase: HB780_00080.
  Succinate semialdehyde => Succinate. Succinate semialdehyde + NAD+ + H2O <=> Succinate + NADH + H+ (R00713, EC 1.2.1.16). Catalysed by succinate-semialdehyde dehydrogenase / glutarate-semialdehyde dehydrogenase: HB780_07020, gabD (HB780_12615), HB780_26225.
  Succinate semialdehyde => Succinate. Succinate semialdehyde + NADP+ + H2O <=> Succinate + NADPH + H+ (R00714, EC 1.2.1.16, 1.2.1.79). Catalysed by succinate-semialdehyde dehydrogenase / glutarate-semialdehyde dehydrogenase: HB780_07020, gabD, HB780_26225.
  6-Hydroxynicotinate => 6-Oxo-1,4,5,6-tetrahydronicotinate. 6-Hydroxynicotinate + Reduced ferredoxin <=> 6-Oxo-1,4,5,6-tetrahydronicotinate + Oxidized ferredoxin (R03164, EC 1.3.7.1). Catalysed by 6-hydroxynicotinate reductase: HB780_10950.
  Nicotinate D-ribonucleotide <=> Nicotinate. Nicotinate D-ribonucleotide + Diphosphate + ADP + Orthophosphate <=> Nicotinate + 5-Phospho-alpha-D-ribose 1-diphosphate + ATP + H2O + H+ (R01724, EC 6.3.4.21). Catalysed by nicotinate phosphoribosyltransferase: pncB (HB780_26905).
  Nicotinate D-ribonucleotide => Nicotinate D-ribonucleoside. Nicotinate D-ribonucleotide + H2O <=> Nicotinate D-ribonucleoside + Orthophosphate (R03346, EC 3.1.3.5). Catalysed by 5'/3'-nucleotidase: surE (HB780_14965); 5'-nucleotidase / UDP-sugar diphosphatase: HB780_21620.
  Nicotinate D-ribonucleoside <=> Nicotinate. Nicotinate D-ribonucleoside + Orthophosphate <=> Nicotinate + alpha-D-Ribose 1-phosphate + H+ (R02295, EC 2.4.2.1). Catalysed by purine-nucleoside phosphorylase: HB780_02145, HB780_27020.
  Deamino-NAD+ => Nicotinate D-ribonucleotide. Deamino-NAD+ + H2O <=> AMP + Nicotinate D-ribonucleotide (R03004, EC 3.6.1.22, 3.6.1.9). Catalysed by NAD+ diphosphatase: nudC (HB780_26420); nucleoside triphosphate diphosphatase: mazG (HB780_15480).
  Nicotinamide => Nicotinate. Nicotinamide + H2O <=> Nicotinate + Ammonia (R01268, EC 3.5.1.19). Catalysed by nicotinamidase/pyrazinamidase: pncA (HB780_17880).
  NAD+ => Nicotinamide D-ribonucleotide. NAD+ + H2O <=> AMP + Nicotinamide D-ribonucleotide (R00103, EC 3.6.1.22, 3.6.1.9). Catalysed by NAD+ diphosphatase: nudC; nucleoside triphosphate diphosphatase: mazG.
  Nicotinamide D-ribonucleotide <=> NAD+. ATP + Nicotinamide D-ribonucleotide <=> Diphosphate + NAD+ (R00137, EC 2.7.7.18). Catalysed by nicotinate-nucleotide adenylyltransferase: HB780_25560.
  NAD+ => NADP+. ATP + NAD+ <=> ADP + NADP+ (R00104, EC 2.7.1.23). Catalysed by NAD+ kinase: HB780_14010.
  NAD+ <=> NADP+. NADPH + NAD+ <=> NADP+ + NADH (R00112, EC 1.6.1.1). Catalysed by NAD(P) transhydrogenase: sthA (HB780_15050).
  NAD+ <=> NADP+. NADPH + NAD+ + H+ <=> NADP+ + NADH + H+ (R13176, EC 7.1.1.1). Catalysed by proton-translocating NAD(P)+ transhydrogenase subunit alpha: HB780_21990, HB780_21995; proton-translocating NAD(P)+ transhydrogenase subunit beta: HB780_21985.
  Nicotinamide D-ribonucleotide => Nicotinate D-ribonucleotide. Nicotinamide D-ribonucleotide + H2O <=> Nicotinate D-ribonucleotide + Ammonia (R02322, EC 3.5.1.42). Catalysed by nicotinamide-nucleotide amidase: HB780_15430.
  Nicotinamide D-ribonucleotide => Nicotinamide-beta-riboside. Nicotinamide D-ribonucleotide + H2O <=> Nicotinamide-beta-riboside + Orthophosphate (R02323, EC 3.1.3.5). Catalysed by 5'/3'-nucleotidase: surE; 5'-nucleotidase / UDP-sugar diphosphatase: HB780_21620.
  Nicotinamide-beta-riboside <=> Nicotinamide. Nicotinamide-beta-riboside + Orthophosphate <=> Nicotinamide + alpha-D-Ribose 1-phosphate (R02294, EC 2.4.2.1). Catalysed by purine-nucleoside phosphorylase: HB780_02145, HB780_27020.

This pathway is Nicotinate and nicotinamide metabolism - Rhizobium lusitanum.
KEGG pathway rls00760
Class: Metabolism > Metabolism of cofactors and vitamins

Modules complete in this genome
  NAD biosynthesis, aspartate => quinolinate => NAD (M00115)
